Organism: Streptococcus uberis 0140J. Proteins placed by automatic annotation (unreviewed entries).

Sub-pathway: (S)-3-hydroxy-3-methylglutaryl-CoA from (R)-mevalonate
Step 1 of 1: hydroxymethylglutaryl-CoA reductase (EC 1.1.1.88). Genes: mvaA (SUB0769, B9DU68)
  (R)-mevalonate + 2 NAD(+) + CoA = (3S)-3-hydroxy-3-methylglutaryl-CoA + 2 NADH + 2 H(+) [RHEA:14833]

Pathway: (R)-mevalonate degradation (metabolic intermediate metabolism) in Streptococcus uberis 0140J.
